Pathway: Folate transport and metabolism - Acidithiobacillus sp. YTS05
KEGG pathway aciy04981
Organism: Acidithiobacillus sp. YTS05 (Prokaryotes > Bacteria > other Pseudomonadota > Acidithiobacillus)
Projected from a reference pathway through KEGG orthologs, so not all of it need apply to this organism.
Class: Organismal Systems > Digestive system

Genes
MQE22_03035: 5-formyltetrahydrofolate cyclo-ligase [K01934; EC 6.3.3.2]
MQE22_01770: serine hydroxymethyltransferase [K00600; EC 2.1.2.1]
